Complex: Predicted complex MPHOSPH10-ZBTB48
Organism: Homo sapiens
Complex Portal accession: CPX-14075

Components:
- MPHOSPH10 (U3 small nucleolar ribonucleoprotein protein MPP10, UniProt O00566)
- ZBTB48 (Zinc finger and BTB domain-containing protein 48, UniProt P10074)

hu.MAP: huMAP3_09256.1
Evidence: machine learning method evidence used in automatic assertion (ECO:0008004)